Multi-process regulation > phosphatidylinositol and inositol phosphate system > biosynthesis > inositol phosphate kinase activities > bifunctional inositol pyrophosphate kinase and phosphatase (VIP)
Oryza sativa Kitaake, MapMan bin assignment (PLAZA 5.0)

Identifier: 27.5.1.5.5
Parent bin: Multi-process regulation > phosphatidylinositol and inositol phosphate system > biosynthesis > inositol phosphate kinase activities

Genes assigned to this bin (2):
- OsKitaake01g346400
- OsKitaake03g296500
